Clusters of the STRING functional association network
Organism: Halanaerobium congolense

Bacterial-type flagellum hook, and Type III flagellar switch regulator (C-ring) FliN C-term: SES77862.1, SET55760.1, SET55784.1, SET55858.1, SET56260.1
Bacterial-type flagellum-dependent swarming motility, and ATP synthase alpha/beta family, beta-barrel domain: SES78137.1, SES78164.1, SES78197.1, SES78276.1, SES78302.1
Mixed, incl. Negative regulation of cell division, and Protein targeting to ER: SES77444.1, SES77521.1, SES77546.1, SES77574.1, SES77602.1, SES78023.1
Histidine kinase, and Helix_turn_helix, arabinose operon control protein: SES67286.1, SES67307.1, SES71795.1, SES71818.1, SES71850.1, SET79027.1, SET79054.1
Potassium ion transmembrane transport, and CheY-like superfamily: SET13516.1, SET20852.1, SET20873.1, SET62566.1, SET62588.1, SET71606.1, SET71626.1, SET71647.1, SET71665.1, SET71679.1, SET71701.1, SET71721.1, SET71782.1, kdpA, kdpB, kdpC, SET71892.1, SET71903.1
Mixed, incl. Potassium transport, and Cation transporter: SET71606.1, SET71626.1, SET71647.1, SET71665.1, SET71679.1, SET71701.1, SET71721.1, SET71782.1, kdpA, kdpB, kdpC, SET71892.1
Potassium uptake protein TrkA, and CheY-like superfamily: SET71647.1, SET71665.1, SET71679.1, SET71701.1, SET71721.1, SET71782.1
Aminoacyl-tRNA synthetase, and glutaminyl-tRNA synthase (glutamine-hydrolyzing) activity: gatA, gatB, gatC, ileS, proS, trpS, asnS, thrS, pheS, pheT, tyrS, metG, argS, leuS, ychF, serS, valS, lepA, SET50596.1, hisS, aspS, pth, gltX, lysS
ATPase-coupled ion transmembrane transporter activity, and Two-component regulatory system: atpD, atpB, atpA, SES96737.1, SES96772.1, SES96799.1, SES96888.1, SES96918.1, SES96950.1, SES96980.1, SES97012.1
Proton-transporting V-type ATPase complex, and ATPase, F1/V1/A1 complex, alpha/beta subunit, N-terminal domain: atpB, atpA, SES96772.1, SES96888.1, SES96918.1
Aminoacyl-tRNA synthetase: gatA, gatB, gatC, ileS, proS, asnS, thrS, pheS, pheT, tyrS, metG, argS, leuS, serS, valS, hisS, aspS, gltX, lysS
Sister chromatid cohesion: SET28802.1, SET66738.1, SET66762.1, SET66808.1, SET66830.1
Aminoacyl-tRNA synthetase: ileS, proS, pheS, pheT, tyrS, metG, argS, leuS, gltX, lysS
Mixed, incl. Bacterial secretion system, and Prokaryotic N-terminal methylation motif: SET13484.1, SET20659.1, SET20681.1, SET17221.1, SET17278.1, SET17300.1, SET17321.1, SET17391.1, SET17434.1, SET17593.1, SET17620.1, SET17645.1, SET17668.1, SET17823.1, SET17847.1, SET17871.1, SET17898.1, SET17928.1, SET17957.1, SET18562.1, SET18586.1, SET18626.1, SET18657.1, SET18680.1, SET18710.1, SET18735.1, SET18804.1, SET18943.1, SET18966.1, SET18996.1, SET19019.1, aroQ, SET19112.1, SET19403.1, SET19430.1, SET19457.1, nusB, SET23438.1, SET37016.1, SET79283.1, SET79301.1, SET79908.1
Mixed, incl. Horizontal gene transfer, and Secretion: SET13484.1, SET20659.1, SET20681.1, SET17221.1, SET17278.1, SET17300.1, SET17321.1, SET17391.1, SET17434.1, SET17593.1, SET17620.1, SET17645.1, SET17668.1, SET17823.1, SET17847.1, SET17871.1, SET17898.1, SET17928.1, SET17957.1, SET18562.1, SET18586.1, SET23438.1, SET79283.1, SET79301.1, SET79908.1
Mixed, incl. Secretion, and Pilus organization: SET17221.1, SET17278.1, SET17300.1, SET17321.1, SET17391.1, SET17434.1, SET17593.1, SET17620.1, SET17645.1, SET17668.1, SET17823.1, SET17847.1, SET17871.1, SET17898.1, SET17928.1, SET17957.1, SET18562.1, SET18586.1, SET79283.1, SET79301.1
Protein transport across the cell outer membrane, and Type II secretion system (T2SS), protein F: SET17221.1, SET17278.1, SET17300.1, SET17321.1, SET17434.1, SET17593.1, SET18562.1, SET18586.1, SET79283.1, SET79301.1
Protein transport across the cell outer membrane, and Type II secretion system (T2SS), protein F: SET17221.1, SET17278.1, SET17300.1, SET17434.1, SET17593.1
Aminoacyl-tRNA synthetase, class Ia, anticodon-binding, and aminoacyl-tRNA editing activity: ileS, proS, metG, argS, leuS
Mixed, incl. Pilus assembly, and Prokaryotic N-terminal methylation motif: SET17391.1, SET17620.1, SET17645.1, SET17668.1, SET17823.1, SET17847.1, SET17871.1, SET17898.1, SET17928.1, SET17957.1
Pilus assembly, and Bacterial type II and III secretion system protein: SET17823.1, SET17847.1, SET17871.1, SET17898.1, SET17928.1
Horizontal gene transfer, and Subunit ChlI of Mg-chelatase: SET13484.1, SET20659.1, SET20681.1, SET23438.1, SET79908.1
Mixed, incl. Prokaryotic N-terminal methylation motif, and Asp23 family, cell envelope-related function: SET18626.1, SET18657.1, SET18680.1, SET18710.1, SET18735.1, SET18804.1, SET18943.1, SET18966.1, SET18996.1, SET19019.1, aroQ, SET19112.1, SET19403.1, SET19430.1, SET19457.1, nusB, SET37016.1
Mixed, incl. Prokaryotic N-terminal methylation site, and Pilus assembly: SET18626.1, SET18657.1, SET18680.1, SET18710.1, SET18735.1, SET18804.1, SET18943.1, SET18966.1, SET18996.1, SET19019.1, aroQ, SET19112.1
Prokaryotic N-terminal methylation site, and Pilus assembly: SET18626.1, SET18657.1, SET18680.1, SET18710.1, SET18735.1, SET18804.1, SET18943.1
Asp23 family, cell envelope-related function, and NusB family: SET19403.1, SET19430.1, SET19457.1, nusB, SET37016.1
Mixed, incl. Phosphate ion transport, and Organic phosphonate transport: SES76851.1, SES83512.1, SES92580.1, SES92601.1, SES92680.1, SET22851.1, SET22931.1, SET22956.1, SET23100.1, SET36885.1, SET36907.1, SET36929.1, SET36979.1, SET37001.1, SET37041.1, SET37061.1, SET37088.1, phnC, SET37131.1, SET37155.1, SET69364.1, SET69388.1, SET69409.1, SET69478.1, SET69542.1, SET69564.1, pstB, SET69654.1, SET69740.1, SET69156.1, SET69275.1, SET69297.1, SET69323.1, SET69344.1, SET82423.1
Mixed, incl. Phosphate ion transport, and Alkaline phosphatase homologues: SES76851.1, SES83512.1, SES92580.1, SES92601.1, SET22851.1, SET22931.1, SET22956.1, SET23100.1, SET69364.1, SET69388.1, SET69409.1, SET69478.1, SET69542.1, SET69564.1, pstB, SET69654.1, SET69740.1, SET69156.1, SET69275.1, SET69297.1, SET69323.1, SET69344.1, SET82423.1
Phosphate ion transport, and Thioredoxin-like fold: SES83512.1, SET69364.1, SET69388.1, SET69409.1, SET69478.1, SET69542.1, SET69564.1, pstB, SET69654.1, SET69275.1, SET69297.1, SET69323.1, SET69344.1
Phosphate ion transport: SET69478.1, SET69542.1, SET69564.1, pstB, SET69654.1
Alkaline phosphatase homologues, and Glycerophosphodiester phosphodiesterase domain: SES76851.1, SES92580.1, SES92601.1, SET22956.1, SET23100.1, SET82423.1
Mixed, incl. Organic phosphonate transport, and EAL domain: SES92680.1, SET36885.1, SET36907.1, SET36929.1, SET36979.1, SET37001.1, SET37041.1, SET37061.1, SET37088.1, phnC, SET37131.1, SET37155.1
Mixed, incl. EAL domain, and GNAT domain: SET36885.1, SET36907.1, SET36929.1, SET36979.1, SET37001.1, SET37041.1, SET37061.1
Organic phosphonate transport, and ABC transporter, phosphonate, periplasmic substrate-binding protein: SES92680.1, SET37088.1, phnC, SET37131.1, SET37155.1
Mostly uncharacterized, incl. Sporulation, and mRNA interferase PemK-like: SES62996.1, dacA, SES63066.1, acpS, SES63190.1, SES63209.1, SES63229.1, SET10019.1, SET19823.1, SET20293.1, SET16235.1, SET16865.1, SET16259.1, SET16894.1, SET16922.1, mltG, SET16967.1, SET16986.1, SET17012.1, SET17076.1, SET17100.1, SET16286.1, SET16309.1, SET16328.1, SET16357.1, SET41528.1, SET41563.1, SET67273.1, SET67297.1, SET67320.1, SET67340.1, SET67361.1, SET70044.1, SET70062.1, SET74344.1, SET75410.1, SET75433.1
Mixed, incl. Sporulation, and RNA polymerase sigma factor, region 3/4-like: SET10019.1, SET19823.1, SET20293.1, SET16235.1, SET16865.1, SET16259.1, SET16894.1, SET16922.1, mltG, SET16967.1, SET16986.1, SET17012.1, SET17076.1, SET17100.1, SET16286.1, SET16309.1, SET16328.1, SET16357.1, SET41528.1, SET41563.1, SET70044.1, SET70062.1, SET74344.1, SET75410.1, SET75433.1
Mixed, incl. Sporulation, and RNA polymerase sigma factor, region 3/4-like: SET10019.1, SET19823.1, SET20293.1, SET16865.1, SET16894.1, SET16922.1, mltG, SET16967.1, SET16986.1, SET17012.1, SET17076.1, SET17100.1, SET41528.1, SET41563.1, SET70044.1, SET70062.1, SET74344.1
Mixed, incl. Spore germination, and RNA polymerase sigma factor, region 3/4-like: SET10019.1, SET19823.1, SET20293.1, SET17076.1, SET17100.1, SET41528.1, SET41563.1, SET70044.1, SET70062.1, SET74344.1
Spore germination, and Regulation of sporulation: SET10019.1, SET19823.1, SET17076.1, SET17100.1, SET74344.1
Mixed, incl. dGTP metabolic process, and MatE: SET20293.1, SET41528.1, SET41563.1, SET70044.1, SET70062.1
